Pathway: O-Antigen nucleotide sugar biosynthesis - Oceanobacillus oncorhynchi
KEGG pathway oon00541
Organism: Oceanobacillus oncorhynchi (Prokaryotes > Bacteria > Bacilli > Oceanobacillus)
Derived from the reference map by orthology, which does not show that the pathway is active here.
Class: Metabolism > Glycan biosynthesis and metabolism

The O-antigen is a repetitive glycan polymer with a repeat unit of two to six sugar residues, and comprises the outermost and immunogenic domain of the lipopolysaccharide (map00540). Most of the sugar residues are derived from nucleotide sugars and the genes for their biosynthesis seem to be well conserved among Gram-negative bacterial species. They include UDP-sugars synthesized from Glc-1P via UDP-Glc or from GlcNAc-1P via UDP-GlcNAc, GDP-sugars synthesized from Fru-6P via GDP-Man, and dTDP-sugars and CDP-sugars synthesized from Glc-1P via dTDP-Glc and CDP-Glc, respectively. CMP-sugars are also synthesized from UDP-GlcNAc. The O-antigen nucleotide sugar biosynthesis genes often form gene clusters with glycosyltransferase genes and other processing genes such as for translocation and polymerization.

UDP-L-FucNAc biosynthesis, UDP-GlcNAc => UDP-L-FucNAc (module M00923, partly present):
(1) UDP-N-acetyl-alpha-D-glucosamine => UDP-2-acetamido-2,6-dideoxy-beta-L-arabino-hexos-4-ulose. UDP-N-acetyl-alpha-D-glucosamine <=> UDP-2-acetamido-2,6-dideoxy-beta-L-arabino-hexos-4-ulose + H2O (R09697, EC 4.2.1.115). Catalysed by UDP-N-acetylglucosamine 4,6-dehydratase: NP440_10215.
(2) UDP-2-acetamido-2,6-dideoxy-beta-L-arabino-hexos-4-ulose <=> UDP-2-acetamido-2,6-dideoxy-beta-L-lyxo-4-hexulose (R12553, EC 1.1.1.367). Catalysed by UDP-2-acetamido-2,6-beta-L-arabino-hexul-4-ose reductase: NP440_10230.
(3) UDP-2-acetamido-2,6-dideoxy-beta-L-lyxo-4-hexulose => UDP-2-acetamido-2,6-dideoxy-beta-L-talose. UDP-2-acetamido-2,6-dideoxy-beta-L-lyxo-4-hexulose + NADPH + H+ <=> UDP-2-acetamido-2,6-dideoxy-beta-L-talose + NADP+ (R12552, EC 1.1.1.367). Catalysed by UDP-2-acetamido-2,6-beta-L-arabino-hexul-4-ose reductase: NP440_10230.
(4) UDP-2-acetamido-2,6-dideoxy-beta-L-talose <=> UDP-N-acetyl-beta-L-fucosamine. Reaction R10676. No gene is listed for this step.

dTDP-D-Fuc4NAc biosynthesis, Glc-1P => dTDP-D-Fuc4NAc (module M01025, partly present):
(1) D-Glucose 1-phosphate => dTDP-glucose. dTTP + D-Glucose 1-phosphate <=> Diphosphate + dTDP-glucose (R02328, EC 2.7.7.24). Catalysed by glucose-1-phosphate thymidylyltransferase: rfbA (NP440_17320).
(2) dTDP-glucose => dTDP-4-oxo-6-deoxy-D-glucose. dTDP-glucose <=> dTDP-4-oxo-6-deoxy-D-glucose + H2O (R06513, EC 4.2.1.46). Catalysed by dTDP-glucose 4,6-dehydratase: rfbB (NP440_17315).
(3) dTDP-4-oxo-6-deoxy-D-glucose => dTDP-4-amino-4,6-dideoxy-D-galactose. dTDP-4-amino-4,6-dideoxy-D-galactose + 2-Oxoglutarate <=> dTDP-4-oxo-6-deoxy-D-glucose + L-Glutamate (R04438, EC 2.6.1.59). Catalysed by dTDP-4-amino-4,6-dideoxygalactose transaminase: rffA (NP440_17295).
(4) dTDP-4-amino-4,6-dideoxy-D-galactose => dTDP-4-acetamido-4,6-dideoxy-alpha-D-galactose. Reaction R10142. No gene is listed for this step.

UDP-GalNAcA biosynthesis, UDP-GlcNAc => UDP-GalNAcA (module M01036, partly present):
(1) UDP-N-acetyl-alpha-D-glucosamine => UDP-N-acetyl-2-amino-2-deoxy-D-glucuronate. UDP-N-acetyl-alpha-D-glucosamine + 2 NAD+ + H2O <=> UDP-N-acetyl-2-amino-2-deoxy-D-glucuronate + 2 NADH + 2 H+ (R00421, EC 1.1.1.136). Catalysed by UDP-N-acetyl-D-glucosamine/UDP-N-acetyl-D-galactosamine dehydrogenase: NP440_19950.
(2) UDP-N-acetyl-2-amino-2-deoxy-D-glucuronate <=> UDP-N-acetyl-D-galactosaminuronic acid. Reaction R08706. No gene is listed for this step.
(3) From the substrate of step 1: UDP-N-acetyl-alpha-D-glucosamine => UDP-N-acetyl-D-galactosamine. Reaction R00418. No gene is listed for this step.
(4) UDP-N-acetyl-D-galactosamine => UDP-N-acetyl-D-galactosaminuronic acid. UDP-N-acetyl-D-galactosamine + 2 NAD+ + H2O <=> UDP-N-acetyl-D-galactosaminuronic acid + 2 NADH + 2 H+ (R06894, EC 1.1.1.-). Catalysed by UDP-N-acetyl-D-glucosamine/UDP-N-acetyl-D-galactosamine dehydrogenase: NP440_19950.

Further reactions:
  UDP-glucose => UDP-glucuronate. UDP-glucose + H2O + 2 NAD+ <=> UDP-glucuronate + 2 NADH + 2 H+ (R00286, EC 1.1.1.22). Catalysed by UDPglucose 6-dehydrogenase: NP440_19760.
  D-Glucose 1-phosphate <=> UDP-glucose. UTP + D-Glucose 1-phosphate <=> Diphosphate + UDP-glucose (R00289, EC 2.7.7.9). Catalysed by UTP--glucose-1-phosphate uridylyltransferase: galU (NP440_19945).
  N-Acetyl-alpha-D-glucosamine 1-phosphate => UDP-N-acetyl-alpha-D-glucosamine. UTP + N-Acetyl-alpha-D-glucosamine 1-phosphate <=> Diphosphate + UDP-N-acetyl-alpha-D-glucosamine (R00416, EC 2.7.7.23). Catalysed by bifunctional UDP-N-acetylglucosamine pyrophosphorylase / glucosamine-1-phosphate N-acetyltransferase: glmU (NP440_00300).

Other genes on the map:
  galE (NP440_03290): UDP-glucose 4-epimerase GalE [K01784; EC 5.1.3.2]
  manA (NP440_18905): mannose-6-phosphate isomerase, class I [K01809; EC 5.3.1.8]

Compounds on the reference map, across all species:
UDP-glucose; UDP-N-acetyl-alpha-D-glucosamine; UDP-alpha-D-galactose; D-Fructose 6-phosphate; GDP-mannose; D-Glucose 1-phosphate; CMP-N-acetylneuraminate; UDP-glucuronate; UDP-N-acetyl-D-galactosamine; N-Acetylneuraminate; D-Mannose 6-phosphate; GDP-L-fucose; CDP-glucose; UDP-D-galacturonate; D-Mannose 1-phosphate; N-Acetyl-D-mannosamine; dTDP-4-dehydro-beta-L-rhamnose; dTDP-glucose; UDP-N-acetyl-D-mannosamine; CDP-4-dehydro-6-deoxy-D-glucose; GDP-4-dehydro-6-deoxy-D-mannose; CDP-abequose; UDP-L-iduronate; GDP-6-deoxy-D-talose; GDP-6-deoxy-D-mannose; dTDP-6-deoxy-beta-L-talose; dTDP-L-rhamnose; CDP-3,6-dideoxy-D-glucose; CDP-3,6-dideoxy-D-mannose; UDP-alpha-D-galactofuranose; dTDP-4-amino-4,6-dideoxy-D-glucose; CDP-4-dehydro-3,6-dideoxy-D-glucose; dTDP-4-amino-4,6-dideoxy-D-galactose; N-Acetyl-alpha-D-glucosamine 1-phosphate; UDP-N-acetyl-2-amino-2-deoxy-D-glucuronate; UDP-2-acetamido-4-dehydro-2,6-dideoxyglucose; UDP-2-acetamido-4-amino-2,4,6-trideoxy-alpha-D-glucose; dTDP-4-acetamido-4,6-dideoxy-D-glucose; UDP-N-acetyl-D-mannosaminouronate; dTDP-D-fucose; dTDP-4-oxo-6-deoxy-D-glucose; dTDP-3-oxo-6-deoxy-D-glucose; dTDP-3-amino-3,6-dideoxy-D-glucose; UDP-N-acetyl-D-galactosaminuronic acid; CDP-4-dehydro-3,6-dideoxy-D-glucose epimer; CDP-ascarylose; UDP-2,3-diacetamido-2,3-dideoxy-alpha-D-glucuronate; UDP-2,3-diacetamido-2,3-dideoxy-alpha-D-mannuronate; UDP-2-acetamido-2,6-dideoxy-beta-L-arabino-hexos-4-ulose; dTDP-3-amino-3,6-dideoxy-alpha-D-galactopyranose; dTDP-3-dehydro-6-deoxy-alpha-D-galactopyranose; UDP-4-amino-4,6-dideoxy-N-acetyl-beta-L-altrosamine; UDP-2,4-bis(acetamido)-2,4,6-trideoxy-beta-L-altropyranose; 2,4-Bis(acetamido)-2,4,6-trideoxy-beta-L-altropyranose; Pseudaminic acid; CMP-pseudaminic acid; dTDP-3-acetamido-3,6-dideoxy-alpha-D-galactopyranose; UDP-2-acetamido-3-amino-2,3-dideoxy-alpha-D-glucuronate; UDP-2-acetamido-2-deoxy-alpha-D-ribo-hex-3-uluronate; dTDP-4-acetamido-4,6-dideoxy-alpha-D-galactose; GDP-4-dehydro-3,6-dideoxy-alpha-D-mannose; GDP-beta-L-colitose; GDP-4-amino-4,6-dideoxy-alpha-D-mannose; GDP-4-acetamido-4,6-dideoxy-alpha-D-mannose; dTDP-alpha-D-fucofuranose; UDP-2-acetamido-2,6-dideoxy-beta-L-talose; UDP-2-acetamido-2,6-dideoxy-beta-L-lyxo-4-hexulose; UDP-N-acetyl-beta-L-fucosamine; UDP-2-acetamido-2-deoxy-alpha-D-galacturonamide; UDP-2,3-dideoxy-2-acetamido-3-acetamidino-alpha-D-mannuronic acid; UDP-2-acetamido-4-(D-alanylamino)-2,4,6-trideoxy-alpha-D-glucopyranose; UDP-2-acetamido-4-(D-alanylamino)-2,4,6-trideoxy-alpha-D-mannopyranose; 2-Acetamido-4-(D-alanylamino)-2,4,6-trideoxy-D-mannopyranose; 5-N-Acetyl-7-N-(D-alanyl)-legionaminic acid; CMP-5-N-acetyl-7-N-(D-alanyl)-legionaminic acid; UDP-2,4-diacetamido-2,4,6-trideoxy-beta-L-idose; UDP-2,4-diacetamido-2,4,6-trideoxy-beta-L-gulose; 2,4-Diacetamido-2,4,6-trideoxy-beta-L-gulose; 5,7-Diacetamido-3,5,7,9-tetradeoxy-L-glycero-D-galacto-non-2-ulosonic acid; CMP-5,7-diacetamido-3,5,7,9-tetradeoxy-L-glycero-D-galacto-non-2-ulosonic acid; dTDP-3-acetamido-3,6-dideoxy-alpha-D-glucose; UDP-2-acetamido-2,6-dideoxy-beta-L-mannose; UDP-2-acetamido-2,6-dideoxy-beta-L-glucose; UDP-2-acetamido-2,6-dideoxy-alpha-D-galactose; UDP-2-acetamido-2,6-dideoxy-alpha-D-glucose; UDP-2,6-dideoxy-2-acetamidino-beta-L-galactose; UDP-4-amino-4,6-dideoxy-N-acetyl-beta-L-idosamine; GDP-N-formyl-alpha-D-perosamine; UDP-2-acetamido-4-amino-2,4,6-trideoxy-D-galactose; UDP-2-acetamido-2-deoxy-L-altruronic acid

Related pathways:
  Amino sugar and nucleotide sugar metabolism
